Organism: Tessaracoccus flavus. Proteins placed by automatic annotation (unreviewed entries).

Sub-pathway: L-homoserine from L-aspartate
Step 1 of 3: aspartate kinase (EC 2.7.2.4). Genes: RPIT_12215 (A0A1Q2CHC2)
  L-aspartate + ATP = 4-phospho-L-aspartate + ADP [RHEA:23776]
Step 2 of 3: aspartate-semialdehyde dehydrogenase (EC 1.2.1.11). Genes: asd (RPIT_01680, A0A1Q2CC38)
  L-aspartate 4-semialdehyde + phosphate + NADP(+) = 4-phospho-L-aspartate + NADPH + H(+) [RHEA:24284]
Step 3 of 3: homoserine dehydrogenase (EC 1.1.1.3). Genes: RPIT_06745 (A0A1Q2CEQ1)
  L-homoserine + NAD(+) = L-aspartate 4-semialdehyde + NADH + H(+) [RHEA:15757]
  L-homoserine + NADP(+) = L-aspartate 4-semialdehyde + NADPH + H(+) [RHEA:15761]

Sub-pathway: L-methionine from L-homocysteine (MetH route)
Step 1 of 1: methionine synthase (EC 2.1.1.13). Genes: RPIT_06120 (A0A1Q2CIT5)
  (6S)-5-methyl-5,6,7,8-tetrahydrofolate + L-homocysteine = (6S)-5,6,7,8-tetrahydrofolate + L-methionine [RHEA:11172]

Sub-pathway: O-succinyl-L-homoserine from L-homoserine
Step 1 of 1: homoserine O-succinyltransferase (EC 2.3.1.46). Genes: metXS (RPIT_06005, A0A1Q2CEC1)
  L-homoserine + succinyl-CoA = O-succinyl-L-homoserine + CoA [RHEA:22008]

Pathway: L-methionine biosynthesis via de novo pathway (amino-acid biosynthesis) in Tessaracoccus flavus.
